Organism: Podilymbus podiceps. Proteins placed by automatic annotation (unreviewed entries).

Sub-pathway: 5,6,7,8-tetrahydrofolate from 7,8-dihydrofolate
Step 1 of 1: dihydrofolate reductase (EC 1.5.1.3). Genes: Dhfr (PODPOD_R00910, A0A7L0T1C3)
  (6S)-5,6,7,8-tetrahydrofolate + NADP(+) = 7,8-dihydrofolate + NADPH + H(+) [RHEA:15009]

Pathway: tetrahydrofolate biosynthesis (cofactor biosynthesis) in Podilymbus podiceps.
